One subsystem of 2529381.3 (emmamglass/ProbioticsAndWomensHealth), a genome-scale metabolic model of Enterobacter wuhouensis: 29 reactions and 36 genes.
The model file names no subsystems; reactions are grouped by the subsystem or pathway that their identifiers have in BiGG, VMH, KEGG or MetaCyc, so a group may be only a fragment of its pathway.
Gene identifiers with a prefix, such as ecle:ECNIH2_03470, appear to be sequence matches in KEGG and can belong to other species.

reaction | equation | compartment | EC | gene rule | PMID
chitobiose N-acetylglucosaminohydrolase | Chitobiose + H2O <-> 2 N-Acetyl-beta-D-glucosamine | cytosol | 3.2.1.52 | ecle:ECNIH2_03470 or aaxa:NCTC10138_00181 or ecli:ECNIH5_08305 or abra:BN85314460 | -
Atp:N-Acetyl-D-Glucosamine 6-Phosphotransferase | ATP + N-Acetyl-beta-D-glucosamine <-> ADP + H+ + N-Acetyl-D-glucosamine 6-phosphate | cytosol | 2.7.1.59 | enl:A3UG_08665 | -
N-Acetyl-D-glucosamine 6-phosphate 2-epimerase | N-Acetyl-D-glucosamine 6-phosphate <-> N-Acetylmannosamine 6-phosphate | cytosol | 5.1.3.9 | lbo:LBWT_22030 or enx:NI40_017680 | -
ATP:N-acyl-D-mannosamine 6-phosphotransferase | N-Acetyl-D-mannosamine + ATP <-> ADP + H+ + N-Acetylmannosamine 6-phosphate | cytosol | 2.7.1.60 | lni:CWR52_15010 | -
N-Acetyl-D-glucosamine-6-phosphate amidohydrolase | H2O + N-Acetyl-D-glucosamine 6-phosphate <-> Acetate + D-Glucosamine phosphate | cytosol | 3.5.1.25 | pprt:ET464_00690 or ern:BFV67_05880 | -
Phosphoglucosamine Mutase | D-Glucosamine phosphate <-> D-Glucosamine1-phosphate | cytosol | 5.4.2.10 | enc:ECL_04555 | -
Glucosamine-1-Phosphate N-Acetyltransferase | Acetyl-CoA + D-Glucosamine1-phosphate -> CoA + H+ + N-Acetyl-D-glucosamine1-phosphate | cytosol | 2.3.1.157 | ecle:ECNIH2_00130 | -
Udp-N-Acetylglucosamine Diphosphorylase | N-Acetyl-D-glucosamine1-phosphate + UTP <-> PPi + UDP-N-acetylglucosamine | cytosol | 2.7.7.23 | ecle:ECNIH2_00130 | -
Phosphoenolpyruvate:Udp-N-Acetyl-D-Glucosamine 1-Carboxyvinyl-Transferase | UDP-N-acetylglucosamine + Phosphoenolpyruvate -> UDP-N-acetylglucosamine enolpyruvate + Phosphate | cytosol | 2.5.1.7 | esh:C1N69_20370 or svl:Strvi_2269 or mpli:E1742_16830 | -
UDP-N-acetylmuramate:NADP+ oxidoreductase | UDP-MurNAc + NADP <-> NADPH + H+ + UDP-N-acetylglucosamine enolpyruvate | cytosol | 1.1.1.158, 1.3.1.98 | eclo:ENC_27380 | -
UDP-N-acetylmuramate:NADP+ oxidoreductase | UDP-MurNAc + NAD <-> NADH + H+ + UDP-N-acetylglucosamine enolpyruvate | cytosol | 1.1.1.158, 1.3.1.98 | eclo:ENC_27380 | -
Udp-N-Acetylglucosamine Hydro-Lyase (Inverting; Udp-2-Acetamido-2,6-Dideoxy-Beta-L-Arabino-Hexos-4-Ulose-Forming) | UDP-N-acetylglucosamine -> UDP-2-acetamido-2,6-dideoxy-beta-L-arabino-4-hexulose + H2O | cytosol | 4.2.1.115 | enc:ECL_03364 | -
Udp-4-Amino-4,6-Dideoxy-N-Acetyl-Beta-L-Altrosamine:2-Oxoglutarate Aminotransferase | UDP-2-acetamido-4-amino-2,4,6-trideoxy-beta-L-altrose + 2-Oxoglutarate <-> L-Glutamate + UDP-2-acetamido-2,6-dideoxy-beta-L-arabino-4-hexulose | cytosol | 2.6.1.92 | tid:Thein_0446 | -
rxn07474 | UDP-L-Ara4O + L-Glutamate <-> UDP-L-Ara4N + 2-Oxoglutarate | cytosol | 2.6.1.87, 2.6.1.92 | eec:EcWSU1_04284 or drs:DEHRE_13200 | -
rxn07475 | 10-Formyltetrahydrofolate + UDP-L-Ara4N <-> UDP-L-Ara4FN + H+ + Tetrahydrofolate | cytosol | 2.1.2.13 | enx:NI40_020910 | -
Udp-4-Deoxy-4-Formamido-L-Arabinose:Undecaprenyl-Phosphate 4-Deoxy-4-Formamido-L-Arabinosyltransferase | UDP-L-Ara4FN + H+ + Undecaprenylphosphate <-> Undecaprenyl phosphate alpha-L-Ara4FN + UDP | cytosol | 2.4.2.-, 2.7.8.30 | eau:DI57_19840 or rvi:RVIR1_03430 | -
UDP-N-acetyl-D-glucosamine 2-epimerase | UDP-N-acetylglucosamine <-> UDP-N-acetyl-D-mannosamine | cytosol | 5.1.3.14 | eclx:LI66_00835 | -
UDP-N-acetyl-D-mannosamine:NAD+ 1-oxidoreductase | H2O + 2 NAD + UDP-N-acetyl-D-mannosamine <-> UDP-N-acetyl-D-mannosaminouronate + 2 NADH + 3 H+ | cytosol | 1.1.1.-, 1.1.1.336 | eclx:LI66_00840 | -
D-Glucosamine-6-Phosphate Aminohydrolase (Ketol Isomerizing) | H2O + D-Glucosamine phosphate <-> NH3 + 6-O-phosphonato-beta-D-fructofuranose | cytosol | 3.5.99.6 | ebg:FAI37_00320 | -
Glucosamine-Phosphate N-Acetyltransferase | Acetyl-CoA + D-Glucosamine phosphate -> CoA + H+ + N-Acetyl-D-glucosamine 6-phosphate | cytosol | 2.3.1.4 | tah:SU86_003385 | -
Protein-N(pai)-phosphohistidine:sugar N(pai)-phosphotransferase | N-Acetyl-beta-D-glucosamine + Protein N-pros-phosphohistidine <-> N-Acetyl-D-glucosamine 6-phosphate + Protein histidine | cytosol | 2.7.1.69 | enl:A3UG_06360 | -
N-Acetylmuramate 6-Phosphate Hydro-Lyase (N-Acetyl-D-Glucosamine 6-Phosphate Forming) | 2-acetamido-3-O-[(1R)-1-carboxylatoethyl]-2-deoxy-6-O-phosphonato-beta-D-glucopyranose + H2O <-> D-Lactate + N-Acetyl-D-glucosamine 6-phosphate | cytosol | 4.2.1.126 | enc:ECL_03246 or esh:C1N69_17020 | -
Protein-N(pai)-phosphohistidine:sugar N(pai)-phosphotransferase | N-Acetylmuramate + Protein N-pros-phosphohistidine <-> 2-acetamido-3-O-[(1R)-1-carboxylatoethyl]-2-deoxy-6-O-phosphonato-beta-D-glucopyranose + Protein histidine | cytosol | 2.7.1.69 | enc:ECL_03747 | -
phosphoenolpyruvate:2,4-bis(acetylamino)-2,4,6-trideoxy-beta-L-altropyranose transferase (phosphate-hydrolysing, 2,7-acetylamino-transfering, 2-carboxy-2-oxoethyl-forming) | 2,4-Bis(acetamido)-2,4,6-trideoxy-beta-L-altropyranose + H2O + Phosphoenolpyruvate -> 5,7-Bis(acetylamino)-3,5,7,9-tetradeoxy-L-glycero-alpha-L-manno-2-nonulopyranosonic acid + Phosphate | cytosol | 2.5.1.97 | cste:H3L98_05395 | -
CTP:pseudaminate cytidylyltransferase | CTP + 5,7-Bis(acetylamino)-3,5,7,9-tetradeoxy-L-glycero-alpha-L-manno-2-nonulopyranosonic acid -> CMP-5,7-diacetamido-3,5,7,9-tetradeoxy-L-glycero-alpha-L-manno-non-2-ulopyranosonate + PPi + H+ | cytosol | 2.7.7.81 | enc:ECL_03362 | -
rxn07473 | NAD + UDPglucuronate -> UDP-L-Ara4O + NADH + CO2 | cytosol | 1.1.1.305 | enx:NI40_020910 | -
N-Acetylneuraminate pyruvate-lyase (N-acetyl-D-mannosamine-forming) | 5-acetamido-3,5-dideoxy-D-glycero-beta-D-galacto-non-2-ulopyranosonate <-> Pyruvate + N-Acetyl-D-mannosamine | cytosol | 4.1.3.3 | eclx:LI66_20190 | -
CDP-4-dehydro-3,6-dideoxy-D-glucose:NAD+ 3-oxydoreductase | CDP-4-dehydro-3,6-dideoxy-D-glucose + H2O + NAD <-> CDP-4-dehydro-6-deoxy-D-glucose + NADH + H+ | cytosol | 1.17.1.1 | cste:H3L98_09015 or lrz:BJI69_04645 | -
CDP-4-dehydro-3,6-dideoxy-D-glucose:NADP+ 3-oxydoreductase | H2O + NADP + CDP-4-dehydro-3,6-dideoxy-D-glucose <-> NADPH + H+ + CDP-4-dehydro-6-deoxy-D-glucose | cytosol | 1.17.1.1 | cste:H3L98_09015 or lrz:BJI69_04645 | -

Genes: eau:DI57_19840, rvi:RVIR1_03430, eec:EcWSU1_04284, drs:DEHRE_13200, ecle:ECNIH2_03470, aaxa:NCTC10138_00181, ecli:ECNIH5_08305, abra:BN85314460, lbo:LBWT_22030, enx:NI40_017680, cste:H3L98_05395, lni:CWR52_15010, enc:ECL_03747, enl:A3UG_08665, enc:ECL_03362, enx:NI40_020910, esh:C1N69_20370, svl:Strvi_2269, mpli:E1742_16830, eclo:ENC_27380, eclx:LI66_20190, enc:ECL_03364, pprt:ET464_00690, ern:BFV67_05880, enl:A3UG_06360, enc:ECL_04555, enc:ECL_03246, esh:C1N69_17020, cste:H3L98_09015, lrz:BJI69_04645, tid:Thein_0446, ebg:FAI37_00320, eclx:LI66_00835, ecle:ECNIH2_00130, eclx:LI66_00840, tah:SU86_003385

Subsystem: Amino sugar and nucleotide sugar metabolism